Nucleotide metabolism > deoxynucleotides > salvage pathway
Beta vulgaris, MapMan bin assignment (PLAZA 5.0)

Identifier: 6.3.2
Parent bin: Nucleotide metabolism > deoxynucleotides
Child terms with annotated genes: Nucleotide metabolism > deoxynucleotides > salvage pathway > thymidine kinase (TK1) (2); Nucleotide metabolism > deoxynucleotides > salvage pathway > multisubstrate deoxyribonucleoside kinase (TK2) (1); Nucleotide metabolism > deoxynucleotides > salvage pathway > thymidylate kinase (1); Nucleotide metabolism > deoxynucleotides > salvage pathway > nucleoside diphosphate kinase (3)

Nucleotide metabolism > deoxynucleotides > salvage pathway > thymidine kinase (TK1) (2):
EL10Ac8g20226, EL10Ac9g22740

Nucleotide metabolism > deoxynucleotides > salvage pathway > multisubstrate deoxyribonucleoside kinase (TK2) (1):
EL10Ac1g00108

Nucleotide metabolism > deoxynucleotides > salvage pathway > thymidylate kinase (1):
EL10Ac9g22898

Nucleotide metabolism > deoxynucleotides > salvage pathway > nucleoside diphosphate kinase (3):
EL10Ac5g12920, EL10Ac1g00748, EL10Ac7g18084
